Organism: Pyrobaculum arsenaticum. Proteins placed by automatic annotation (unreviewed entries).

Member: dTDP-4-dehydrorhamnose 3,5-epimerase (EC 5.1.3.13). Genes: rfbC (HC235_11945, A0A7L4PD58)
  dTDP-4-dehydro-6-deoxy-alpha-D-glucose = dTDP-4-dehydro-beta-L-rhamnose [RHEA:16969]

Pathway: dTDP-L-rhamnose biosynthesis (carbohydrate biosynthesis) in Pyrobaculum arsenaticum.
